Lysine degradation - Leisingera caerulea
KEGG pathway lcae00310
Organism: Leisingera caerulea (Prokaryotes > Bacteria > Alphaproteobacteria > Leisingera)
Derived from the reference map by orthology, which does not show that the pathway is active here.
Class: Metabolism > Amino acid metabolism

## Reactions
* 5-Oxopentanoate <=> Glutarate. 5-Oxopentanoate + NAD+ + H2O <=> Glutarate + NADH + H+ (R02401, EC 1.2.1.20). Catalysed by succinate-semialdehyde dehydrogenase / glutarate-semialdehyde dehydrogenase: K3721_01590.
* Glutarate => Glutaryl-CoA. Glutarate + Succinyl-CoA <=> Glutaryl-CoA + Succinate (R13035, EC 2.8.3.-). Catalysed by glutaryl-CoA transferase: K3721_02105.
* Glutaryl-CoA => Crotonoyl-CoA. Glutaryl-CoA + Electron-transferring flavoprotein <=> Crotonoyl-CoA + Reduced electron-transferring flavoprotein + CO2 (R02488, EC 1.3.8.6). Catalysed by glutaryl-CoA dehydrogenase: K3721_08565.
* Crotonoyl-CoA => (S)-3-Hydroxybutanoyl-CoA. (S)-3-Hydroxybutanoyl-CoA <=> Crotonoyl-CoA + H2O (R03026, EC 4.2.1.17). Catalysed by 3-hydroxyacyl-CoA dehydrogenase / enoyl-CoA hydratase / 3-hydroxybutyryl-CoA epimerase: K3721_06675.
* (S)-3-Hydroxybutanoyl-CoA <=> Acetoacetyl-CoA. (S)-3-Hydroxybutanoyl-CoA + NAD+ <=> Acetoacetyl-CoA + NADH + H+ (R01975, EC 1.1.1.35). Catalysed by 3-hydroxyacyl-CoA dehydrogenase / enoyl-CoA hydratase / 3-hydroxybutyryl-CoA epimerase: K3721_06675.
* Acetoacetyl-CoA => Acetyl-CoA. 2 Acetyl-CoA <=> CoA + Acetoacetyl-CoA (R00238, EC 2.3.1.16, 2.3.1.9). Catalysed by acetyl-CoA C-acetyltransferase: K3721_21770, K3721_03290, K3721_04190, K3721_06685, K3721_16895, K3721_18615.
* L-Pipecolate => (S)-2,3,4,5-Tetrahydropyridine-2-carboxylate. (S)-2,3,4,5-Tetrahydropyridine-2-carboxylate <=> L-Pipecolate (R08414). Catalysed by L-pipecolate oxidase: K3721_20985.
* L-2-Aminoadipate 6-semialdehyde <=> L-2-Aminoadipate (R13037). Catalysed by L-aminoadipate-semialdehyde dehydrogenase: K3721_20990.
* [Dihydrolipoyllysine-residue succinyltransferase] S-glutaryldihydrolipoyllysine => Glutaryl-CoA. Glutaryl-CoA + Enzyme N6-(dihydrolipoyl)lysine <=> CoA + [Dihydrolipoyllysine-residue succinyltransferase] S-glutaryldihydrolipoyllysine (R02571, EC 2.3.1.61). Catalysed by 2-oxoglutarate dehydrogenase E2 component (dihydrolipoamide succinyltransferase): odhB (K3721_03395).
* Enzyme N6-(dihydrolipoyl)lysine => Enzyme N6-(lipoyl)lysine. Enzyme N6-(dihydrolipoyl)lysine + NAD+ <=> Enzyme N6-(lipoyl)lysine + NADH + H+ (R07618, EC 1.8.1.4). Catalysed by dihydrolipoyl dehydrogenase: lpdA (K3721_03375), lpdA (K3721_07945), lpdA (K3721_13755), lpdA (K3721_20465).
* L-Lysine => N6-(L-1,3-Dicarboxypropyl)-L-lysine. N6-(L-1,3-Dicarboxypropyl)-L-lysine + NAD+ + H2O <=> L-Lysine + 2-Oxoglutarate + NADH + H+ (R00715, EC 1.5.1.7). Catalysed by saccharopine dehydrogenase (NAD+, L-lysine forming): K3721_00175.
* D-Lysine <=> 6-Amino-2-oxohexanoate. D-Lysine + 2-Oxo acid <=> 6-Amino-2-oxohexanoate + D-Amino acid (R02851, EC 2.6.1.21). Catalysed by D-alanine transaminase: K3721_02510.
* 4-Trimethylammoniobutanal => 4-Trimethylammoniobutanoate. 4-Trimethylammoniobutanal + NAD+ + H2O <=> 4-Trimethylammoniobutanoate + NADH + H+ (R03283, EC 1.2.1.3). Catalysed by aldehyde dehydrogenase (NAD+): K3721_00090, K3721_00135, K3721_09850, K3721_16775, K3721_19895, K3721_20010.
